A KEGG organism pathway
Organism: Paenibacillus glycanilyticus DQ-1
Projected from a reference pathway through KEGG orthologs, so not all of it need apply to this organism.
Only part of this genome's gene assignments is listed here.

Reactions:
- L-Methionine => S-Adenosyl-L-methionine. Orthophosphate + Diphosphate + S-Adenosyl-L-methionine <=> ATP + L-Methionine + H2O (R00177, EC 2.5.1.6). Catalysed by S-adenosylmethionine synthetase: metK (ACR9FF_28135).
- 5-Methylthio-D-ribose => S-Methyl-5-thio-D-ribose 1-phosphate. ATP + 5-Methylthio-D-ribose <=> ADP + S-Methyl-5-thio-D-ribose 1-phosphate (R04143, EC 2.7.1.100). Catalysed by 5-methylthioribose kinase: mtnK (ACR9FF_22600).
- S-Methyl-5-thio-D-ribose 1-phosphate <=> S-Methyl-5-thio-D-ribulose 1-phosphate (R04420, EC 5.3.1.23). Catalysed by methylthioribose-1-phosphate isomerase: mtnA (ACR9FF_22605).
- L-Homocysteine => L-Methionine. 5-Methyltetrahydropteroyltri-L-glutamate + L-Homocysteine <=> Tetrahydropteroyltri-L-glutamate + L-Methionine (R04405, EC 2.1.1.14). Catalysed by 5-methyltetrahydropteroyltriglutamate--homocysteine methyltransferase: metE (ACR9FF_14120).
- L-Serine <=> O-Acetyl-L-serine. L-Serine + Acetyl-CoA <=> O-Acetyl-L-serine + CoA (R00586, EC 2.3.1.30). Catalysed by serine O-acetyltransferase: cysE (ACR9FF_27790).
- 3-Phosphonooxypyruvate <=> 3-Phospho-D-glycerate. 3-Phospho-D-glycerate + NAD+ <=> 3-Phosphonooxypyruvate + NADH + H+ (R01513, EC 1.1.1.95). Catalysed by D-3-phosphoglycerate dehydrogenase / 2-oxoglutarate reductase: serA (ACR9FF_11645).

Name of this pathway: Cysteine and methionine metabolism - Paenibacillus glycanilyticus DQ-1
KEGG pathway pgly00270
Class: Metabolism > Amino acid metabolism
